UMP biosynthesis via de novo pathway in Chryseobacterium piperi

Class: Pyrimidine metabolism. Proteins placed by automatic annotation (unreviewed entries).

Sub-pathway: (S)-dihydroorotate from bicarbonate
Step 1 of 3: carbamoyl-phosphate synthase (glutamine-hydrolyzing) (EC 6.3.5.5); glutaminase (EC 3.5.1.2). Genes: carA (IQ37_07280, A0A086BJK7)
  hydrogencarbonate + L-glutamine + 2 ATP + H2O = carbamoyl phosphate + L-glutamate + 2 ADP + phosphate + 2 H(+) [RHEA:18633]
  L-glutamine + H2O = L-glutamate + NH4(+) [RHEA:15889]
Step 1 of 3: carbamoyl-phosphate synthase (glutamine-hydrolyzing) (EC 6.3.5.5); carbamoyl-phosphate synthase (ammonia) (EC 6.3.4.16). Genes: carB (IQ37_07270, A0A086BJK5)
  hydrogencarbonate + L-glutamine + 2 ATP + H2O = carbamoyl phosphate + L-glutamate + 2 ADP + phosphate + 2 H(+) [RHEA:18633]
  hydrogencarbonate + NH4(+) + 2 ATP = carbamoyl phosphate + 2 ADP + phosphate + 2 H(+) [RHEA:18029]
Step 2 of 3: aspartate carbamoyltransferase (EC 2.1.3.2). Genes: pyrB (IQ37_07285, A0A086BJK8)
  carbamoyl phosphate + L-aspartate = N-carbamoyl-L-aspartate + phosphate + H(+) [RHEA:20013]

Sub-pathway: orotate from (S)-dihydroorotate (quinone route)
Step 1 of 1: dihydroorotate dehydrogenase (quinone) (EC 1.3.5.2). Genes: pyrD (IQ37_00890, A0A086BN54)
  (S)-dihydroorotate + a quinone = orotate + a quinol [RHEA:30187]

Sub-pathway: UMP from orotate
Step 1 of 2: orotate phosphoribosyltransferase (EC 2.4.2.10). Genes: pyrE (IQ37_17190, A0A086AKK7)
  orotidine 5'-phosphate + diphosphate = orotate + 5-phospho-alpha-D-ribose 1-diphosphate [RHEA:10380]
